L-lysine biosynthesis via DAP pathway in Acetobacter nitrogenifigens DSM 23921 = NBRC 105050

Class: Amino-acid biosynthesis. Proteins placed by automatic annotation (unreviewed entries).

Sub-pathway: (S)-tetrahydrodipicolinate from L-aspartate
Step 1 of 4: aspartate kinase (EC 2.7.2.4). Genes: ANI02nite_01600 (A0A511X5R0)
  L-aspartate + ATP = 4-phospho-L-aspartate + ADP [RHEA:23776]
Step 2 of 4: aspartate-semialdehyde dehydrogenase (EC 1.2.1.11). Genes: asd (ANI02nite_24990, A0A511XCL0)
  L-aspartate 4-semialdehyde + phosphate + NADP(+) = 4-phospho-L-aspartate + NADPH + H(+) [RHEA:24284]
Step 3 of 4: 4-hydroxy-tetrahydrodipicolinate synthase (EC 4.3.3.7). Genes: dapA (ANI02nite_31660, A0A511XE94)
  L-aspartate 4-semialdehyde + pyruvate = (2S,4S)-4-hydroxy-2,3,4,5-tetrahydrodipicolinate + H2O + H(+) [RHEA:34171]
Step 4 of 4: 4-hydroxy-tetrahydrodipicolinate reductase (EC 1.17.1.8). Genes: dapB (ANI02nite_01880, A0A511X5T8)
  (S)-2,3,4,5-tetrahydrodipicolinate + NADP(+) + H2O = (2S,4S)-4-hydroxy-2,3,4,5-tetrahydrodipicolinate + NADPH + H(+) [RHEA:35331]
  (S)-2,3,4,5-tetrahydrodipicolinate + NAD(+) + H2O = (2S,4S)-4-hydroxy-2,3,4,5-tetrahydrodipicolinate + NADH + H(+) [RHEA:35323]

Sub-pathway: LL-2,6-diaminopimelate from (S)-tetrahydrodipicolinate (succinylase route)
Step 1 of 3: 2,3,4,5-tetrahydropyridine-2,6-dicarboxylate N-succinyltransferase (EC 2.3.1.117). Genes: dapD (ANI02nite_15580, A0A511X9Q8)
  (S)-2,3,4,5-tetrahydrodipicolinate + succinyl-CoA + H2O = (S)-2-succinylamino-6-oxoheptanedioate + CoA [RHEA:17325]
Step 3 of 3: succinyl-diaminopimelate desuccinylase (EC 3.5.1.18). Genes: dapE (ANI02nite_15590, A0A511X9R5)
  N-succinyl-(2S,6S)-2,6-diaminopimelate + H2O = (2S,6S)-2,6-diaminopimelate + succinate [RHEA:22608]

Sub-pathway: DL-2,6-diaminopimelate from LL-2,6-diaminopimelate
Step 1 of 1: diaminopimelate epimerase (EC 5.1.1.7). Genes: dapF (ANI02nite_09110, A0A511X7U9)
  (2S,6S)-2,6-diaminopimelate = meso-2,6-diaminopimelate [RHEA:15393]

Sub-pathway: L-lysine from DL-2,6-diaminopimelate
Step 1 of 1: diaminopimelate decarboxylase (EC 4.1.1.20). Genes: lysA (ANI02nite_00650, A0A511X5G0)
  meso-2,6-diaminopimelate + H(+) = L-lysine + CO2 [RHEA:15101]
